Pathway: losartan pharmacodynamics pathway
Species: Ictidomys tridecemlineatus
Database: Rat Genome Database Pathway Ontology annotations
Description: The pathway of losartan-target interaction and of the biochemical or physiological responses to drug. Losartan is an angiotensin II receptor type 1 antagonist used in the treatment of hypertension and heart failure. Genetic variations can cause differences in the response of the organism to the drug.
Identifier: PW:0001464
Parent terms: is a losartan drug pathway
Evidence codes: ISO sequence orthology

Genes annotated directly (4):
- Agt (angiotensinogen): ISO from SMPDB
- Ren (renin): ISO from SMPDB
- Agtr1 (angiotensin II receptor type 1): ISO from SMPDB; ISO PMID:23487168
- LOC101968921 (angiotensin-converting enzyme): ISO from SMPDB
